Lysine degradation - Vagococcus intermedius
KEGG pathway vie00310
Organism: Vagococcus intermedius (Prokaryotes > Bacteria > Bacilli > Vagococcus)
Derived from the reference map by orthology, which does not show that the pathway is active here.
Class: Metabolism > Amino acid metabolism

[Reactions]
- Acetoacetyl-CoA => Acetyl-CoA. 2 Acetyl-CoA <=> CoA + Acetoacetyl-CoA (R00238, EC 2.3.1.9). Catalysed by acetyl-CoA C-acetyltransferase: OL234_01795.
- Enzyme N6-(dihydrolipoyl)lysine => Enzyme N6-(lipoyl)lysine. Enzyme N6-(dihydrolipoyl)lysine + NAD+ <=> Enzyme N6-(lipoyl)lysine + NADH + H+ (R07618, EC 1.8.1.4). Catalysed by dihydrolipoyl dehydrogenase: lpdA (OL234_02170), lpdA (OL234_03065).
